One subsystem of 16bestgem Scytosiphon promiscuus MALE, a genome-scale metabolic model of Scytosiphon promiscuus: 9 reactions and 57 genes.

reaction | equation | compartment | EC | gene rule | PMID
6-phosphofructokinase (pyrophosphate) | β-D-fructofuranose 6-phosphate + diphosphate ⇌ H+ + phosphate + β-D-fructofuranose 1,6-bisphosphate | cytosol | - | (S_promiscuus_M_contig4_12424_1) or (S_promiscuus_M_contig37_11331_1 and S_promiscuus_M_contig5_14763_1) | -
1,6-Diphosphofructose aldolase | β-D-fructofuranose 1,6-bisphosphate ⇌ D-glyceraldehyde 3-phosphate + glycerone phosphate | cytosol | - | (S_promiscuus_M_contig56_15638_1 and S_promiscuus_M_contig56_15637_1) or (S_promiscuus_M_contig11_1594_1) or (S_promiscuus_M_contig48_14054_1) or (S_promiscuus_M_contig6_15980_1) or (S_promiscuus_M_contig2_5274_1) or (S_promiscuus_M_contig7_17065_1) or (S_promiscuus_M_contig4_12542_1) or (S_promiscuus_M_contig16_3410_1) or (S_promiscuus_M_contig9_18998_1) or (S_promiscuus_M_contig56_15638_1) or (S_promiscuus_M_contig56_15637_1) or (S_promiscuus_M_contig4_12542_1 and S_promiscuus_M_contig9_18998_1) or (S_promiscuus_M_contig44_13467_1) or (S_promiscuus_M_contig11_1518_1) | -
D-Glyceraldehyde-3-phosphate ketol-isomerase | D-glyceraldehyde 3-phosphate ⇌ glycerone phosphate | cytosol | - | (S_promiscuus_M_contig22_6542_1) or (S_promiscuus_M_contig65_16864_1) or (S_promiscuus_M_contig31_9842_1) or (S_promiscuus_M_contig22_6421_1) | -
D-Glyceraldehyde-3-phosphate:NAD+ oxidoreductase(phosphorylating) | D-glyceraldehyde 3-phosphate + phosphate + NAD+ ⇌ H+ + 3-phospho-D-glyceroyl phosphate + NADH | cytosol | - | (S_promiscuus_M_contig22_6542_1) or (S_promiscuus_M_contig22_6363_1) or (S_promiscuus_M_contig5_14657_1) or (S_promiscuus_M_contig18_4263_1) or (S_promiscuus_M_contig62_16767_1) or (S_promiscuus_M_contig32_10142_1) or (S_promiscuus_M_contig65_16864_1) or (S_promiscuus_M_contig22_6542_1 and S_promiscuus_M_contig62_16767_1) | -
ATP:3-phospho-D-glycerate 1-phosphotransferase | 3-phospho-D-glycerate + ATP ⇌ 3-phospho-D-glyceroyl phosphate + ADP | cytosol | - | (S_promiscuus_M_contig2_5305_1) or (S_promiscuus_M_contig4_12654_1) or (S_promiscuus_M_contig19_4571_1) or (S_promiscuus_M_contig36_11152_1) or (S_promiscuus_M_contig19_4481_1) or (S_promiscuus_M_contig34_10779_1) or (S_promiscuus_M_contig22_6421_1) or (S_promiscuus_M_contig23_6772_1) or (S_promiscuus_M_contig19_4571_1 and S_promiscuus_M_contig36_11152_1) or (S_promiscuus_M_contig5_14564_1 and S_promiscuus_M_contig22_6421_1 and S_promiscuus_M_contig5_14565_1) | -
2-Phospho-D-glycerate hydro-lyase | 2-phospho-D-glycerate ⇌ phosphoenolpyruvate + H2O | cytosol | - | (S_promiscuus_M_contig14_2866_1) or (S_promiscuus_M_contig4_12123_1) or (S_promiscuus_M_contig13_2275_1) or (S_promiscuus_M_contig30_9597_1) | -
ATP:pyruvate O2-phosphotransferase | H+ + phosphoenolpyruvate + ADP → pyruvate + ATP | cytosol | - | (S_promiscuus_M_contig14_2867_1) or (S_promiscuus_M_contig42_13280_1) or (S_promiscuus_M_contig3_9101_1) or (S_promiscuus_M_contig5_14930_1) or (S_promiscuus_M_contig1_561_1) | -
phosphoglycerate mutase | 2-phospho-D-glycerate ⇌ 3-phospho-D-glycerate | cytosol | - | (S_promiscuus_M_contig9_19031_1) or (S_promiscuus_M_contig3_8798_1) or (S_promiscuus_M_contig3_9419_1 and S_promiscuus_M_contig3_9418_1) or (S_promiscuus_M_contig26_7517_1) or (S_promiscuus_M_contig39_11801_1) or (S_promiscuus_M_contig1_509_1) or (S_promiscuus_M_contig52_15290_1) or (S_promiscuus_M_contig59_15895_1) or (S_promiscuus_M_contig31_9927_1) or (S_promiscuus_M_contig36_11178_1) or (S_promiscuus_M_contig14_2893_1) or (S_promiscuus_M_contig9_19121_1) | -
6-phosphofructokinase | ATP + β-D-fructofuranose 6-phosphate → H+ + ADP + β-D-fructofuranose 1,6-bisphosphate | cytosol | - | (S_promiscuus_M_contig37_11331_1) or (S_promiscuus_M_contig5_14763_1) or (S_promiscuus_M_contig2_5602_1) or (S_promiscuus_M_contig37_11331_1 and S_promiscuus_M_contig5_14763_1) or (S_promiscuus_M_contig4_12424_1) or (S_promiscuus_M_contig8_18377_1) | -

Genes: S_promiscuus_M_contig4_12424_1, S_promiscuus_M_contig37_11331_1, S_promiscuus_M_contig5_14763_1, S_promiscuus_M_contig14_2866_1, S_promiscuus_M_contig4_12123_1, S_promiscuus_M_contig13_2275_1, S_promiscuus_M_contig30_9597_1, S_promiscuus_M_contig9_19031_1, S_promiscuus_M_contig3_8798_1, S_promiscuus_M_contig3_9419_1, S_promiscuus_M_contig3_9418_1, S_promiscuus_M_contig26_7517_1, S_promiscuus_M_contig39_11801_1, S_promiscuus_M_contig1_509_1, S_promiscuus_M_contig52_15290_1, S_promiscuus_M_contig59_15895_1, S_promiscuus_M_contig31_9927_1, S_promiscuus_M_contig36_11178_1, S_promiscuus_M_contig14_2893_1, S_promiscuus_M_contig9_19121_1, S_promiscuus_M_contig2_5602_1, S_promiscuus_M_contig8_18377_1, S_promiscuus_M_contig56_15638_1, S_promiscuus_M_contig56_15637_1, S_promiscuus_M_contig11_1594_1, S_promiscuus_M_contig48_14054_1, S_promiscuus_M_contig6_15980_1, S_promiscuus_M_contig2_5274_1, S_promiscuus_M_contig7_17065_1, S_promiscuus_M_contig4_12542_1, S_promiscuus_M_contig16_3410_1, S_promiscuus_M_contig9_18998_1, S_promiscuus_M_contig44_13467_1, S_promiscuus_M_contig11_1518_1, S_promiscuus_M_contig22_6542_1, S_promiscuus_M_contig22_6363_1, S_promiscuus_M_contig5_14657_1, S_promiscuus_M_contig18_4263_1, S_promiscuus_M_contig62_16767_1, S_promiscuus_M_contig32_10142_1, S_promiscuus_M_contig65_16864_1, S_promiscuus_M_contig14_2867_1, S_promiscuus_M_contig42_13280_1, S_promiscuus_M_contig3_9101_1, S_promiscuus_M_contig5_14930_1, S_promiscuus_M_contig1_561_1, S_promiscuus_M_contig2_5305_1, S_promiscuus_M_contig4_12654_1, S_promiscuus_M_contig19_4571_1, S_promiscuus_M_contig36_11152_1, S_promiscuus_M_contig19_4481_1, S_promiscuus_M_contig34_10779_1, S_promiscuus_M_contig22_6421_1, S_promiscuus_M_contig23_6772_1, S_promiscuus_M_contig5_14564_1, S_promiscuus_M_contig5_14565_1, S_promiscuus_M_contig31_9842_1

Subsystem: glycolysis IV (plant cytosol)